Organism: Treponema pedis str. T A4. Proteins placed by automatic annotation (unreviewed entries).

Sub-pathway: D-glyceraldehyde 3-phosphate and acetaldehyde from 2-deoxy-alpha-D-ribose 1-phosphate
Step 2 of 2: deoxyribose-phosphate aldolase (EC 4.1.2.4). Genes: deoC (TPE_0584, S5ZSM3)
  2-deoxy-D-ribose 5-phosphate = D-glyceraldehyde 3-phosphate + acetaldehyde [RHEA:12821]

Pathway: 2-deoxy-D-ribose 1-phosphate degradation (carbohydrate degradation) in Treponema pedis str. T A4.
